Nucleotide excision repair - Sinorhizobium kummerowiae
KEGG pathway skm03420
Organism: Sinorhizobium kummerowiae (Prokaryotes > Bacteria > Alphaproteobacteria > Sinorhizobium)
Derived from the reference map by orthology, which does not show that the pathway is active here.
Class: Genetic Information Processing > Replication and repair

Nucleotide excision repair (NER) is a mechanism to recognize and repair bulky DNA damage caused by compounds, environmental carcinogens, and exposure to UV-light. In humans hereditary defects in the NER pathway are linked to at least three diseases: xeroderma pigmentosum (XP), Cockayne syndrome (CS), and trichothiodystrophy (TTD). The repair of damaged DNA involves at least 30 polypeptides within two different sub-pathways of NER known as transcription-coupled repair (TCR-NER) and global genome repair (GGR-NER). TCR refers to the expedited repair of lesions located in the actively transcribed strand of genes by RNA polymerase II (RNAP II). In GGR-NER the first step of damage recognition involves XPC-hHR23B complex together with XPE complex (in prokaryotes, uvrAB complex). The following steps of GGR-NER and TCR-NER are similar.

## Genes
- uvrA (PZL22_001719): excinuclease ABC subunit UvrA [K03701]
- mfd (PZL22_001825): transcription-repair coupling factor [K03723; EC 5.6.2.4]
- uvrB (PZL22_002151): excinuclease ABC subunit UvrB [K03702]
- PZL22_002478: UvrD-helicase domain-containing protein [K03657; EC 5.6.2.4]
- ligA (PZL22_002500): NAD-dependent DNA ligase LigA [K01972; EC 6.5.1.2]
- polA (PZL22_003786): DNA polymerase I [K02335; EC 2.7.7.7]
- uvrC (PZL22_004789): excinuclease ABC subunit UvrC [K03703]
- PZL22_005599: ATP-dependent helicase [K03657; EC 5.6.2.4]

## Related pathways
- RNA polymerase
